One subsystem of EMBL GEMs Vibrio nigripulchritudo SFn1, a genome-scale metabolic model of Vibrio nigripulchritudo SFn1: 12 reactions and 8 genes.
The model file names no subsystems; reactions are grouped by the subsystem or pathway that their identifiers have in BiGG, VMH, KEGG or MetaCyc, so a group may be only a fragment of its pathway.

reaction | equation | compartment | EC | gene rule | PMID
Murein D,D-carboxypeptidase (murein5p3p) (periplasm) | H2O + Two linked disacharide pentapeptide and tripeptide murein units (uncrosslinked, middle of chain) -> D-Alanine + Two linked disacharide tetrapeptide and tripeptide murein units (uncrosslinked, middle of chain) | periplasm | 3.4.16.4 | QMG91_RS03845 or WP_022551470.1 | -
Murein L,D-carboxypeptidase (murein4p3p) (periplasm) | H2O + Two linked disacharide tetrapeptide and tripeptide murein units (uncrosslinked, middle of chain) -> D-Alanine + Two linked disacharide tripeptide murein units (uncrosslinked, middle of chain) | periplasm | 3.4.17.13 | - | -
Murein polymerizing transglycosylase | 2 Undecaprenyl-diphospho-N-acetylmuramoyl-(N-acetylglucosamine)-L-ala-D-glu-meso-2,6-diaminopimeloyl-D-ala-D-ala [cytosol] -> 2 H+ [cytosol] + 2 Undecaprenyl diphosphate [cytosol] + Two linked disacharide pentapeptide murein units (uncrosslinked, middle of chain) [periplasm] | several | - | WP_022551489.1 or WP_022551973.1 or WP_022552000.1 or (WP_022549706.1 and WP_022551489.1) or (WP_022549706.1 and WP_022551973.1) or (WP_022549706.1 and WP_022552000.1) | -
Murein crosslinking transpeptidase 1A:(A2pm->D-ala) (periplasm) | Two linked disacharide pentapeptide murein units (uncrosslinked, middle of chain) -> D-Alanine + Two disacharide linked murein units, pentapeptide crosslinked tetrapeptide (A2pm->D-ala) (middle of chain) | periplasm | - | WP_004397722.1 or WP_022551419.1 or WP_022551489.1 or WP_022551973.1 | -
Murein D,D-carboxypeptidase (murein5px4p) (periplasm) | H2O + Two disacharide linked murein units, pentapeptide crosslinked tetrapeptide (A2pm->D-ala) (middle of chain) -> D-Alanine + Two disacharide linked murein units, tetrapeptide corsslinked tetrapeptide (A2pm->D-ala) (middle of chain) | periplasm | 3.4.16.4 | QMG91_RS03845 or WP_022551470.1 | -
Murein L,D-carboxypeptidase (murein5px4p) (periplasm) | H2O + Two disacharide linked murein units, pentapeptide crosslinked tetrapeptide (A2pm->D-ala) (middle of chain) -> D-Alanyl-D-alanine + Two disacharide linked murein units, tripeptide crosslinked tetrapeptide (A2pm->D-ala) (middle of chain) | periplasm | 3.4.17.13 | - | -
Murein crosslinking transpeptidase 1B:(A2pm->A2pm) (periplasm) | Two linked disacharide pentapeptide murein units (uncrosslinked, middle of chain) -> D-Alanyl-D-alanine + Two disacharide linked murein units, pentapeptide corsslinked tripeptide (A2pm->A2pm) (middle of chain) | periplasm | - | WP_022551489.1 or WP_022551973.1 | -
Murein D,D-carboxypeptidase (murein5p5p) (periplasm) | H2O + Two linked disacharide pentapeptide murein units (uncrosslinked, middle of chain) -> D-Alanine + Two linked disacharide pentapeptide and tetrapeptide murein units (uncrosslinked, middle of chain) | periplasm | 3.4.16.4 | QMG91_RS03845 or WP_022551470.1 | -
Murein D,D-carboxypeptidase (murein5p4p) (periplasm) | H2O + Two linked disacharide pentapeptide and tetrapeptide murein units (uncrosslinked, middle of chain) -> D-Alanine + Two linked disacharide tetrapeptide murein units (uncrosslinked, middle of chain) | periplasm | 3.4.16.4 | QMG91_RS03845 or WP_022551470.1 | -
Murein polymerizing transglycosylase 2 (three linked units) | Undecaprenyl-diphospho-N-acetylmuramoyl-(N-acetylglucosamine)-L-ala-D-glu-meso-2,6-diaminopimeloyl-D-ala-D-ala [cytosol] + Two linked disacharide pentapeptide murein units (uncrosslinked, middle of chain) [periplasm] -> H+ [cytosol] + Undecaprenyl diphosphate [cytosol] + Three linked disacharide pentapeptide murein units (uncrosslinked, middle of chain) [periplasm] | several | - | WP_022551489.1 or WP_022551973.1 or WP_022552000.1 or (WP_022549706.1 and WP_022551489.1) or (WP_022549706.1 and WP_022551973.1) or (WP_022549706.1 and WP_022552000.1) | -
Murein crosslinking transpeptidase 1A:(A2pm->D-ala) (periplasm) | Three linked disacharide pentapeptide murein units (uncrosslinked, middle of chain) -> 2 D-Alanine + Three disacharide linked murein units (pentapeptide crosslinked tetrapeptide (A2pm->D-ala) tetrapeptide corsslinked tetrapeptide (A2pm->D-ala)) (middle of chain) | periplasm | - | WP_004397722.1 or WP_022551419.1 or WP_022551489.1 or WP_022551973.1 | -
Murein D,D-carboxypeptidase (murein5px4px4p) (periplasm) | H2O + Three disacharide linked murein units (pentapeptide crosslinked tetrapeptide (A2pm->D-ala) tetrapeptide corsslinked tetrapeptide (A2pm->D-ala)) (middle of chain) -> D-Alanine + Three disacharide linked murein units (tetrapeptide crosslinked tetrapeptide (A2pm->D-ala) & tetrapeptide corsslinked tetrapeptide (A2pm->D-ala)) (middle of chain) | periplasm | 3.4.16.4 | QMG91_RS03845 or WP_022551470.1 | -

Genes: WP_004397722.1, WP_022551419.1, WP_022551489.1, WP_022551973.1, QMG91_RS03845, WP_022551470.1, WP_022552000.1, WP_022549706.1

Subsystem: Murein Biosynthesis